Organism: Bos taurus

Inferred computationally, by protein orthology, from the curated human pathway; names of forms and residue numbers follow that pathway's proteins.

Steps:

Step 1: TFAP2C homodimer binds MYC and KDM5B
Inputs: MYC + KDM5B + TFAP2C homodimer
Outputs: TFAP2C homodimer:MYC:KDM5B
Compartment: nucleoplasm
Where:
  TFAP2C homodimer = complex of 2 TFAP2C
  TFAP2C homodimer:MYC:KDM5B = complex of MYC, KDM5B, TFAP2C homodimer
PMID: 22371483
Follows, from another pathway: AP-2 (TFAP2) transcription factors form homo- and heterodimers

Members (3): KDM5B, MYC, TFAP2C

These steps make up the pathway: TFAP2 (AP-2) family regulates transcription of cell cycle factors
Reactome R-BTA-8866911; GO: regulation of transcription by RNA polymerase II (GO:0006357)

Parent pathway: Transcriptional regulation by the AP-2 (TFAP2) family of transcription factors

PMID: 21084835, 19798054, 8988173, 22371483